PPP3CC: predicted functional interactions
Reactome functional interaction network. Organism: Homo sapiens.

- PPP3CC has a predicted functional interaction (classifier score) with PPEF1 (0.88), PPP3R2 (0.97), PPP6C (0.89), RCAN1 (0.95), RCAN2 (0.95), RCAN3 (0.89).